AMP biosynthesis via salvage pathway in Hallella bergensis DSM 17361

Class: Purine metabolism. Proteins placed by automatic annotation (unreviewed entries).

Sub-pathway: AMP from ADP
Step 1 of 1: adenylate kinase (EC 2.7.4.3). Genes: adk (HMPREF0645_2222, D1PZ37)
  AMP + ATP = 2 ADP [RHEA:12973]

Sub-pathway: AMP from adenine
Step 1 of 1: adenine phosphoribosyltransferase (EC 2.4.2.7). Genes: apt (HMPREF0645_0267, D1PTI2)
  AMP + diphosphate = 5-phospho-alpha-D-ribose 1-diphosphate + adenine [RHEA:16609]
